fatty acid beta-oxidation II (peroxisome) in Shewanella carassii
Subsystem of 1987584.7 (emmamglass/ProbioticsAndWomensHealth), a genome-scale metabolic model of Shewanella carassii. It holds 3 reactions and 7 genes.
The model file names no subsystems; reactions are grouped by the subsystem or pathway that their identifiers have in BiGG, VMH, KEGG or MetaCyc, so a group may be only a fragment of its pathway.
Gene identifiers with a prefix, such as chy:CHY_1350, appear to be sequence matches in KEGG and can belong to other species.

1. Acyl-Coa Oxidase, EC 1.3.3.6
   Hexanoyl-CoA + O2 → H2O2 + (2E)-Hexenoyl-CoA  (cytosol)
   Genes: chy:CHY_1350 or salg:BS332_18945 or bme:BMEII0495 or bmb:BruAb1_1314 or shp:Sput200_2203 or ret:RHE_CH00557 or fnu:FN1424

2. Acyl-Coa Oxidase, EC 1.3.3.6
   Myristoyl-CoA + O2 → H2O2 + (2E)-Tetradecenoyl-CoA  (cytosol)
   Genes: salg:BS332_18945 or bme:BMEII0495 or shp:Sput200_2203 or ret:RHE_CH00557

3. Acyl-Coa Oxidase, EC 1.3.3.6
   O2 + Palmitoyl-CoA → H2O2 + (2E)-Hexadecenoyl-CoA  (cytosol)
   Genes: salg:BS332_18945 or bme:BMEII0495 or shp:Sput200_2203 or ret:RHE_CH00557